A KEGG organism pathway
Organism: Fundicoccus culcitae (Prokaryotes > Bacteria > Bacilli > Fundicoccus)
Projected from a reference pathway through KEGG orthologs, so not all of it need apply to this organism.

Reactions
  L-Histidinol phosphate => L-Histidinol. L-Histidinol phosphate + H2O <=> L-Histidinol + Orthophosphate (R03013, EC 3.1.3.15). Catalysed by histidinol-phosphatase (PHP family): NRE15_00650.
  Imidazole-4-acetaldehyde => Imidazole-4-acetate. Imidazole-4-acetaldehyde + NAD+ + H2O <=> Imidazole-4-acetate + NADH + H+ (R04065, EC 1.2.1.3). Catalysed by aldehyde dehydrogenase (NAD+): NRE15_03960, NRE15_12510.
  Urocanate => Dihydrourocanate. Dihydrourocanate + Acceptor <=> Urocanate + Reduced acceptor (R10330, EC 1.3.99.33). Catalysed by urocanate reductase: NRE15_05745.

Name of this pathway: Histidine metabolism - Fundicoccus culcitae
KEGG pathway fct00340
Class: Metabolism > Amino acid metabolism
